Organism: Colletotrichum sojae. Proteins placed by automatic annotation (unreviewed entries).

Other members. Genes: CSOJ01_09427 (A0A8H6J3A2), CSOJ01_08429 (A0A8H6J5W0), CSOJ01_06454 (A0A8H6JCM1), CSOJ01_05162 (A0A8H6JG45), CSOJ01_05004 (A0A8H6JHJ9), CSOJ01_04617 (A0A8H6JIF7), CSOJ01_03495 (A0A8H6JLM0), CSOJ01_03780 (A0A8H6JLS7), CSOJ01_00399 (A0A8H6JX83), CSOJ01_00569 (A0A8H6JXU2), CSOJ01_10423 (A0A8H6MQ14), CSOJ01_09689 (A0A8H6MQF0), CSOJ01_09365 (A0A8H6MRL9), CSOJ01_07595 (A0A8H6MU40), CSOJ01_04851 (A0A8H6MYJ9), CSOJ01_02606 (A0A8H6N2J8), CSOJ01_00987 (A0A8H6N4F4)

Pathway: protein ubiquitination (protein modification) in Colletotrichum sojae.
